Diabetic cardiomyopathy - Sarcophilus harrisii (Tasmanian devil)
KEGG pathway shr05415
Organism: Sarcophilus harrisii (Tasmanian devil) (Eukaryotes > Animals > Mammals > other Metatheria)
Genes are placed on KEGG's reference pathway by orthology. The organism may not use every step.
Class: Human Diseases > Cardiovascular disease

Interactions and regulation (reference wiring, genes placed by orthology)
* Key: -> activation, -| inhibition, => induced expression, =| repressed expression, --- binding, -+- dissociation, ..> indirect effect, -/- lost interaction, ... state change.
* UDP-N-acetyl-alpha-D-glucosamine -> CAMK2D group (CAMK2D, CAMK2G, CAMK2B, CAMK2A); TNNI3; PLN
* UDP-N-acetyl-alpha-D-glucosamine -| SP1
* CAMK2D group -> RYR2
* SP1 -> ATP2A1/ATP2A2/ATP2A3 (indirect effect)
* PRKCB -> NFKB1/RELA (indirect effect)
* NFKB1/RELA => MMP2/MMP9; COL1A2/COL1A1/COL3A1; TGFB1/TGFB2/TGFB3
* NFKB1/RELA -> AGT; REN; 100916327 [CMA1] group (100916327 [CMA1], 100918953 [CMA1], 100922955 [CMA1], 105749239 [CMA1], 111718797 [CMA1]) (indirect effect)
* [Protein]-N(epsilon)-(carboxymethyl)lysine/[Protein]-N(epsilon)-(carboxyethyl)lysine/[Protein]-pyrraline -> NFKB1/RELA (indirect effect)
* [Protein]-N(epsilon)-(carboxymethyl)lysine/[Protein]-N(epsilon)-(carboxyethyl)lysine/[Protein]-pyrraline -> AGER
* AGER -> MAPK14 group (MAPK14, MAPK13, MAPK12, MAPK11); the complex of CYBB + 100932491 [CYBA] + NCF1 + NCF2 + RAC1/RAC2 + NCF4; NFKB1/RELA; MAPK9/MAPK10/MAPK8 (indirect effect)
* REN -> Angiotensin I
* Hydrogen peroxide/Superoxide -> NFKB1/RELA (indirect effect)
* 100916327 [CMA1] group -> Angiotensin II
* AGTR1 -> the complex of CYBB + 100932491 [CYBA] + NCF1 + NCF2 + RAC1/RAC2 + NCF4 (indirect effect)
* Fatty acid -> PPARA
* PPARA => CPT1B; PDK2/PDK3/PDK4; CD36
* INSR -> IRS1 (phosphorylation)
* IRS1 -/- PIK3CB group (PIK3CB, PIK3CA, PIK3CD, PIK3R1, PIK3R2, PIK3R3)
* PIK3CB group -/- Phosphatidylinositol-3,4,5-trisphosphate
* Phosphatidylinositol-3,4,5-trisphosphate -> AKT3/AKT1/AKT2
* AKT3/AKT1/AKT2 -> MTOR (indirect effect)
* AKT3/AKT1/AKT2 -> TBC1D4 (phosphorylation)
* AKT3/AKT1/AKT2 -/- GSK3B
* GSK3B -| GYS2/GYS1 (phosphorylation)
* GYS2/GYS1 -> Starch
* PTEN -| Phosphatidylinositol-3,4,5-trisphosphate (dephosphorylation)
* N-Acylsphingosine -> PRKCA/PRKCD; PTPA; PPP1CA/PPP1CC/PPP1CB; PRKCZ
* PRKCA/PRKCD -| IRS1 (phosphorylation)
* PDK2/PDK3/PDK4 -| PDHA1/PDHB/100927518 [PDHA]
* Hydrogen peroxide -> VDAC1 group (VDAC1, VDAC2, VDAC3, SLC25A4, SLC25A31, SLC25A6, PPIF)
* Hydrogen peroxide/Superoxide -> PRKCA/PRKCB/PRKCG (indirect effect)
* PRKCA/PRKCB/PRKCG -| NOS3 (indirect effect)
* NOS3 -> Nitric oxide
* UDP-N-acetyl-alpha-D-glucosamine -| NOS3
* PARP1 -| GAPDH group (GAPDH, 100924949 [GAPDH], 100929474 [GAPDH], 100931492 [GAPDH], 105749478 [GAPDH], 116419101 [GAPDH])
* TGFB1/TGFB2/TGFB3 -> TGFBR1/TGFBR2
* TGFBR1/TGFBR2 -> SMAD2/SMAD3
* SMAD2/SMAD3 => TGFB1/TGFB2/TGFB3; COL1A2/COL1A1/COL3A1; MMP2/MMP9
* 100932537 [ACE]/100932800 [ACE] -> Angiotensin II
* Angiotensin II -> AGTR1
* AGTR1 -> PLCB3 group (PLCB3, PLCB2, PLCB4, PLCB1) (indirect effect)
* D-Glucose -> PRKCB (indirect effect)
* PRKCB -> TGFB1/TGFB2/TGFB3; COL1A2/COL1A1/COL3A1; MMP2/MMP9 (indirect effect)
* Diacylglycerol -> PLCB3 group; PRKCB
* D-Glucose -| G6PD (indirect effect)
* G6PD -/- NADPH
* GSR -/- Glutathione

Genes
* SLC2A1 (100915589): solute carrier family 2, facilitated glucose transporter member 1 [K07299]
* SLC2A4 (100929154): solute carrier family 2, facilitated glucose transporter member 4 [K07191]
* GFPT2 (100924000): glutamine--fructose-6-phosphate aminotransferase [isomerizing] 2 [K00820; EC 2.6.1.16]
* GFPT1 (100925565): glutamine--fructose-6-phosphate aminotransferase [isomerizing] 1 isoform X1 [K00820; EC 2.6.1.16]
* CAMK2D (100913975): calcium/calmodulin-dependent protein kinase type II subunit delta isoform X1 [K04515; EC 2.7.11.17]
* CAMK2G (100916233): calcium/calmodulin-dependent protein kinase type II subunit gamma isoform X1 [K04515; EC 2.7.11.17]
* CAMK2B (100918427): calcium/calmodulin-dependent protein kinase type II subunit beta isoform X1 [K04515; EC 2.7.11.17]
* CAMK2A (100934917): calcium/calmodulin-dependent protein kinase type II subunit alpha isoform X1 [K04515; EC 2.7.11.17]
* TNNI3 (116422945): troponin I, cardiac muscle [K12044]
* RYR2 (100916914): ryanodine receptor 2 isoform X1 [K04962]
* PLN (100921965): cardiac phospholamban [K05852]
* ATP2A1 (100918964): sarcoplasmic/endoplasmic reticulum calcium ATPase 1 isoform X1 [K05853; EC 7.2.2.10]
* ATP2A2 (100922099): sarcoplasmic/endoplasmic reticulum calcium ATPase 2 isoform X1 [K05853; EC 7.2.2.10]
* ATP2A3 (105750215): sarcoplasmic/endoplasmic reticulum calcium ATPase 3 [K05853; EC 7.2.2.10]
* SP1 (100930024): transcription factor Sp1 isoform X1 [K04684]
* AGT (100932795): angiotensinogen isoform X2 [K09821]
* REN (100935150): renin isoform X1 [K01380; EC 3.4.23.15]
* 100916327: chymase isoform X2 [K01329; EC 3.4.21.39]
* 100918953: chymase isoform X6 [K01329; EC 3.4.21.39]
* 100922955: chymase isoform X1 [K01329; EC 3.4.21.39]
* 105749239: chymase [K01329; EC 3.4.21.39]
* 111718797: chymase-like [K01329; EC 3.4.21.39]
* PRKCB (100924022): protein kinase C beta type isoform X1 [K19662; EC 2.7.11.13]
* AGER (100933743): advanced glycosylation end product-specific receptor isoform X2 [K19722]
* CYBB (100917667): cytochrome b-245 heavy chain [K21421; EC 1.-.-.-]
* NCF1 (100920650): neutrophil cytosol factor 1 [K08011]
* 100932491: cytochrome b-245 light chain isoform X1 [K08009]
* NCF2 (100922051): neutrophil cytosol factor 2 [K08010]
* NCF4 (100934453): neutrophil cytosol factor 4 [K08012]
* RAC1 (100919657): ras-related C3 botulinum toxin substrate 1 isoform X1 [K04392]
* RAC2 (100932383): ras-related C3 botulinum toxin substrate 2 [K07860]
* AGTR1 (100927259): type-1 angiotensin II receptor [K04166]
* NFKB1 (100917619): nuclear factor NF-kappa-B p105 subunit isoform X1 [K02580]
* RELA (100932473): transcription factor p65 [K04735]
* MAPK14 (100925013): mitogen-activated protein kinase 14 isoform X2 [K04441; EC 2.7.11.24]
* MAPK13 (100925447): mitogen-activated protein kinase 13 [K04441; EC 2.7.11.24]
* MAPK12 (100928729): mitogen-activated protein kinase 12 isoform X1 [K04441; EC 2.7.11.24]
* MAPK11 (100928990): LOW QUALITY PROTEIN: mitogen-activated protein kinase 11 [K04441; EC 2.7.11.24]
* MAPK9 (100924267): mitogen-activated protein kinase 9 isoform X1 [K04440; EC 2.7.11.24]
* MAPK10 (100928480): mitogen-activated protein kinase 10 isoform X1 [K04440; EC 2.7.11.24]
* MAPK8 (100930815): mitogen-activated protein kinase 8 isoform X1 [K04440; EC 2.7.11.24]
* MMP2 (100935012): 72 kDa type IV collagenase [K01398; EC 3.4.24.24]
* MMP9 (100934566): matrix metalloproteinase-9 [K01403; EC 3.4.24.35]
* COL1A2 (100916041): collagen alpha-2(I) chain [K06236]
* COL1A1 (100924667): collagen alpha-1(I) chain isoform X1 [K06236]
* COL3A1 (100930256): collagen alpha-1(III) chain [K19720]
* TGFB1 (100932607): LOW QUALITY PROTEIN: transforming growth factor beta-1 proprotein [K13375]
* TGFB2 (100914910): transforming growth factor beta-2 proprotein [K13376]
* TGFB3 (100929617): transforming growth factor beta-3 proprotein [K13377]
* CD36 (100916220): platelet glycoprotein 4 [K06259]
* PPARA (100917093): peroxisome proliferator-activated receptor alpha [K07294]
* CPT1B (100930017): carnitine O-palmitoyltransferase 1, muscle isoform [K19523; EC 2.3.1.21]
* PDK2 (100924143): pyruvate dehydrogenase kinase, isozyme 2 isoform X1 [K00898; EC 2.7.11.2]
* PDK3 (100924902): pyruvate dehydrogenase kinase, isozyme 3 [K00898; EC 2.7.11.2]
* PDK4 (100934205): pyruvate dehydrogenase kinase, isozyme 4 [K00898; EC 2.7.11.2]
* PRKCA (100913337): protein kinase C alpha type [K02677; EC 2.7.11.13]
* PRKCD (100925245): protein kinase C delta type [K06068; EC 2.7.11.13]
* PTPA (100926963): serine/threonine-protein phosphatase 2A activator isoform X2 [K17605]
* PPP1CA (100915116): serine/threonine-protein phosphatase PP1-alpha catalytic subunit [K06269; EC 3.1.3.16]
* PPP1CC (100920526): serine/threonine-protein phosphatase PP1-gamma catalytic subunit isoform X1 [K06269; EC 3.1.3.16]
* PPP1CB (100930570): serine/threonine-protein phosphatase PP1-beta catalytic subunit [K06269; EC 3.1.3.16]
* PRKCZ (100916377): protein kinase C zeta type isoform X1 [K18952; EC 2.7.11.13]
* CPT2 (100921521): carnitine O-palmitoyltransferase 2, mitochondrial isoform X1 [K08766; EC 2.3.1.21]
* 100921785: carnitine O-palmitoyltransferase 2, mitochondrial-like [K08766; EC 2.3.1.21]
* 100927393: carnitine O-palmitoyltransferase 2, mitochondrial-like [K08766; EC 2.3.1.21]
* INSR (100929204): insulin receptor isoform X1 [K04527; EC 2.7.10.1]
* IRS1 (100918116): insulin receptor substrate 1 [K16172]
* PIK3CB (100929811): phosphatidylinositol 4,5-bisphosphate 3-kinase catalytic subunit beta isoform [K00922; EC 2.7.1.153]
* PIK3CA (100932099): phosphatidylinositol 4,5-bisphosphate 3-kinase catalytic subunit alpha isoform [K00922; EC 2.7.1.153]
* PIK3CD (105749979): phosphatidylinositol 4,5-bisphosphate 3-kinase catalytic subunit delta isoform [K00922; EC 2.7.1.153]
* PIK3R1 (100924976): phosphatidylinositol 3-kinase regulatory subunit alpha isoform X2 [K02649]
* PIK3R2 (100926892): phosphatidylinositol 3-kinase regulatory subunit beta [K02649]
* PIK3R3 (100935230): phosphatidylinositol 3-kinase regulatory subunit gamma isoform X1 [K02649]
* PTEN (100927199): phosphatidylinositol 3,4,5-trisphosphate 3-phosphatase and dual-specificity protein phosphatase PTEN [K01110; EC 3.1.3.16, 3.1.3.48, 3.1.3.67]
* AKT3 (100913262): RAC-gamma serine/threonine-protein kinase [K04456; EC 2.7.11.1]
* AKT1 (100917987): RAC-alpha serine/threonine-protein kinase [K04456; EC 2.7.11.1]
* AKT2 (100925440): RAC-beta serine/threonine-protein kinase [K04456; EC 2.7.11.1]
* MTOR (100931480): serine/threonine-protein kinase mTOR isoform X1 [K07203; EC 2.7.11.1]
* GSK3B (100920192): glycogen synthase kinase-3 beta isoform X1 [K03083; EC 2.7.11.26]
* GYS2 (100918400): glycogen [starch] synthase, liver [K00693; EC 2.4.1.11]
* GYS1 (100920298): glycogen [starch] synthase, muscle [K00693; EC 2.4.1.11]
* TBC1D4 (100925957): TBC1 domain family member 4 isoform X7 [K17902]
* MPC1L (100913850): mitochondrial pyruvate carrier 1-like protein [K22138]
* MPC1 (100931590): mitochondrial pyruvate carrier 1 isoform X1 [K22138]
* MPC2 (100913681): mitochondrial pyruvate carrier 2 [K22139]
* 100927518: pyruvate dehydrogenase E1 component subunit alpha, mitochondrial-like [K00161; EC 1.2.4.1]
* PDHA1 (100930689): pyruvate dehydrogenase E1 component subunit alpha, somatic form, mitochondrial isoform X2 [K00161; EC 1.2.4.1]
* PDHB (100923058): pyruvate dehydrogenase E1 component subunit beta, mitochondrial [K00162; EC 1.2.4.1]
* ND1 (13826446): NADH dehydrogenase subunit 1 [K03878; EC 7.1.1.2]
* ND2 (13826439): NADH dehydrogenase subunit 2 [K03879; EC 7.1.1.2]
* ND3 (13826438): NADH dehydrogenase subunit 3 [K03880; EC 7.1.1.2]
* ND4 (13826443): NADH dehydrogenase subunit 4 [K03881; EC 7.1.1.2]
* ND4L (13826441): NADH dehydrogenase subunit 4L [K03882; EC 7.1.1.2]
* ND5 (13826442): NADH dehydrogenase subunit 5 [K03883; EC 7.1.1.2]
* ND6 (13826444): NADH dehydrogenase subunit 6 [K03884; EC 7.1.1.2]
* NDUFV1 (100934645): NADH dehydrogenase [ubiquinone] flavoprotein 1, mitochondrial [K03942; EC 7.1.1.2]
* NDUFV2 (100928428): LOW QUALITY PROTEIN: NADH dehydrogenase [ubiquinone] flavoprotein 2, mitochondrial [K03943; EC 7.1.1.2]
* 100919401: LOW QUALITY PROTEIN: uncharacterized protein LOC100919401 [K03944]
* 100919666: uncharacterized protein LOC100919666 [K03944]
* NDUFA1 (100933088): NADH dehydrogenase [ubiquinone] 1 alpha subcomplex subunit 1 [K03945]
* NDUFA2 (100929783): NADH dehydrogenase [ubiquinone] 1 alpha subcomplex subunit 2 [K03946]
* COXFA4L2 (100929856): NADH dehydrogenase [ubiquinone] 1 alpha subcomplex subunit 4-like 2 [K03948]
* COXFA4 (116419640): cytochrome c oxidase subunit NDUFA4 [K03948]
* NDUFA5 (100924322): NADH dehydrogenase [ubiquinone] 1 alpha subcomplex subunit 5 isoform X1 [K03949]
* NDUFA6 (100919967): NADH dehydrogenase [ubiquinone] 1 alpha subcomplex subunit 6 [K03950]
* NDUFA7 (100918785): NADH dehydrogenase [ubiquinone] 1 alpha subcomplex subunit 7 [K03951]
* NDUFA8 (100913375): NADH dehydrogenase [ubiquinone] 1 alpha subcomplex subunit 8 [K03952]
* NDUFA9 (100933750): NADH dehydrogenase [ubiquinone] 1 alpha subcomplex subunit 9, mitochondrial [K03953]
* NDUFA10 (100915617): NADH dehydrogenase [ubiquinone] 1 alpha subcomplex subunit 10, mitochondrial [K03954]
* NDUFAB1 (100924549): acyl carrier protein, mitochondrial [K03955]
* NDUFA11 (100927317): NADH dehydrogenase [ubiquinone] 1 alpha subcomplex subunit 11 [K03956]
* NDUFA12 (100927182): NADH dehydrogenase [ubiquinone] 1 alpha subcomplex subunit 12 [K11352]
* NDUFA13 (100922703): NADH dehydrogenase [ubiquinone] 1 alpha subcomplex subunit 13 [K11353]
* NDUFB1 (100922855): NADH dehydrogenase [ubiquinone] 1 beta subcomplex subunit 1 [K03957]
* NDUFB2 (100930539): NADH dehydrogenase [ubiquinone] 1 beta subcomplex subunit 2, mitochondrial [K03958]
* NDUFB3 (100927339): NADH dehydrogenase [ubiquinone] 1 beta subcomplex subunit 3 [K03959]
* NDUFB4 (100918876): NADH dehydrogenase [ubiquinone] 1 beta subcomplex subunit 4 [K03960]
* NDUFB5 (100934778): NADH dehydrogenase [ubiquinone] 1 beta subcomplex subunit 5, mitochondrial [K03961]
* NDUFB6 (111719323): NADH dehydrogenase [ubiquinone] 1 beta subcomplex subunit 6 [K03962]
* NDUFB7 (100913747): NADH dehydrogenase [ubiquinone] 1 beta subcomplex subunit 7 [K03963]
* NDUFB8 (100926601): NADH dehydrogenase [ubiquinone] 1 beta subcomplex subunit 8, mitochondrial [K03964]
* NDUFB9 (116420693): NADH dehydrogenase [ubiquinone] 1 beta subcomplex subunit 9 [K03965]
* NDUFB10 (100917145): NADH dehydrogenase [ubiquinone] 1 beta subcomplex subunit 10 [K03966]
* NDUFB11 (100915928): NADH dehydrogenase [ubiquinone] 1 beta subcomplex subunit 11, mitochondrial [K11351]
* NDUFS1 (100914378): NADH-ubiquinone oxidoreductase 75 kDa subunit, mitochondrial [K03934; EC 7.1.1.2]
* NDUFS2 (100922998): NADH dehydrogenase [ubiquinone] iron-sulfur protein 2, mitochondrial [K03935; EC 7.1.1.2]
* NDUFS3 (111721451): NADH dehydrogenase [ubiquinone] iron-sulfur protein 3, mitochondrial [K03936; EC 7.1.1.2]
* NDUFS4 (100930936): NADH dehydrogenase [ubiquinone] iron-sulfur protein 4, mitochondrial [K03937]
* NDUFS5 (100932609): NADH dehydrogenase [ubiquinone] iron-sulfur protein 5 [K03938]
* NDUFS6 (100933792): NADH dehydrogenase [ubiquinone] iron-sulfur protein 6, mitochondrial [K03939]
* NDUFS7 (100922533): NADH dehydrogenase [ubiquinone] iron-sulfur protein 7, mitochondrial [K03940; EC 7.1.1.2]
* NDUFS8 (100918238): NADH dehydrogenase [ubiquinone] iron-sulfur protein 8, mitochondrial [K03941; EC 7.1.1.2]
* NDUFC1 (100929004): NADH dehydrogenase [ubiquinone] 1 subunit C1, mitochondrial [K03967]
* NDUFC2 (100928800): LOW QUALITY PROTEIN: NADH dehydrogenase [ubiquinone] 1 subunit C2 [K03968]
* SDHA (100931806): succinate dehydrogenase [ubiquinone] flavoprotein subunit, mitochondrial [K00234; EC 1.3.5.1]
* SDHB (100924299): succinate dehydrogenase [ubiquinone] iron-sulfur subunit, mitochondrial [K00235; EC 1.3.5.1]
* SDHC (100918297): succinate dehydrogenase cytochrome b560 subunit, mitochondrial [K00236]
* SDHD (100916627): succinate dehydrogenase [ubiquinone] cytochrome b small subunit, mitochondrial [K00237]
* 100920165: cytochrome b-c1 complex subunit Rieske, mitochondrial [K00411; EC 7.1.1.8]
* CYTB (13826445): cytochrome b [K00412]
* 100923048: cytochrome c1, heme protein, mitochondrial [K00413]
* 100919227: cytochrome b-c1 complex subunit 1, mitochondrial [K00414]
* 100935369: cytochrome b-c1 complex subunit 2, mitochondrial [K00415]
* 100933846: cytochrome b-c1 complex subunit 6, mitochondrial [K00416]
* 100928777: cytochrome b-c1 complex subunit 7 [K00417]
* 100934825: cytochrome b-c1 complex subunit 8 [K00418]
* 100933375: cytochrome b-c1 complex subunit 9 [K00419]
* 100931111: cytochrome b-c1 complex subunit 10 [K00420]
* COX3 (13826436): cytochrome c oxidase subunit III [K02262]
* COX1 (13826440): cytochrome c oxidase subunit I [K02256; EC 7.1.1.9]
* COX2 (13826435): cytochrome c oxidase subunit II [K02261]
* 100922691: cytochrome c oxidase subunit 4 isoform 2, mitochondrial isoform X5 [K02263]
* 100924710: cytochrome c oxidase subunit 4 isoform 1, mitochondrial isoform X1 [K02263]
* 100928744: cytochrome c oxidase subunit 5A, mitochondrial [K02264]
* 100919989: cytochrome c oxidase subunit 5B, mitochondrial [K02265]
* 100918528: cytochrome c oxidase subunit 6A2, mitochondrial [K02266]
* 111719270: cytochrome c oxidase subunit 6A1, mitochondrial [K02266]
* 100922461: cytochrome c oxidase subunit 6B1 [K02267]
* 100934493: cytochrome c oxidase subunit 6C [K02268]
* 100921435: cytochrome c oxidase subunit 7A2, mitochondrial [K02270]
* 100922983: cytochrome c oxidase subunit 7A1, mitochondrial-like [K02270]
* COX7A2L (100928083): cytochrome c oxidase subunit 7A-related protein, mitochondrial [K02270]
* 100930775: cytochrome c oxidase subunit 7A1, mitochondrial [K02270]
* 100932664: cytochrome c oxidase subunit 7B, mitochondrial isoform X1 [K02271]
* 100933884: cytochrome c oxidase subunit 7C, mitochondrial [K02272]
* ATP5F1A (100932575): ATP synthase subunit alpha, mitochondrial [K02132]
* ATP5F1B (100921543): ATP synthase subunit beta, mitochondrial [K02133; EC 7.1.2.2]
* ATP5F1C (100920745): ATP synthase subunit gamma, mitochondrial isoform X1 [K02136]
* ATP5F1D (100934419): ATP synthase subunit delta, mitochondrial [K02134]
* ATP5F1E (100930145): LOW QUALITY PROTEIN: ATP synthase subunit epsilon, mitochondrial [K02135]
* ATP6 (13826434): ATP synthase F0 subunit 6 [K02126]
* ATP5PB (100916300): ATP synthase F(0) complex subunit B1, mitochondrial [K02127]
* ATP5MC2 (100914229): ATP synthase F(0) complex subunit C2, mitochondrial isoform X2 [K02128]
* ATP5MC1 (100915508): ATP synthase F(0) complex subunit C1, mitochondrial [K02128]
* ATP5MC3 (100926225): ATP synthase F(0) complex subunit C3, mitochondrial [K02128]
* ATP5PD (100930357): ATP synthase subunit d, mitochondrial [K02138]
* ATP5PO (100923940): ATP synthase subunit O, mitochondrial [K02137]
* ATP5PF (100931914): ATP synthase-coupling factor 6, mitochondrial [K02131]
* ATP8 (13826437): ATP synthase F0 subunit 8 [K02125]
* VDAC1 (100927813): voltage-dependent anion-selective channel protein 1 [K05862]
* VDAC2 (100920408): voltage-dependent anion-selective channel protein 2 [K15040]
* VDAC3 (100923123): voltage-dependent anion-selective channel protein 3 isoform X2 [K15041]
* SLC25A4 (100920060): ADP/ATP translocase 1 [K05863]
* SLC25A31 (100929945): ADP/ATP translocase 4 [K05863]
* SLC25A6 (116422319): ADP/ATP translocase 3 [K05863]
* PPIF (100925120): peptidyl-prolyl cis-trans isomerase F, mitochondrial [K09565; EC 5.2.1.8]
* PRKCG (100935225): protein kinase C gamma type [K19663; EC 2.7.11.13]
* NOS3 (100913437): nitric oxide synthase, endothelial [K13242; EC 1.14.13.39]
* 100924949: glyceraldehyde-3-phosphate dehydrogenase-like [K00134; EC 1.2.1.12]
* 100929474: glyceraldehyde-3-phosphate dehydrogenase [K00134; EC 1.2.1.12]
* 100931492: glyceraldehyde-3-phosphate dehydrogenase [K00134; EC 1.2.1.12]
* GAPDH (100934721): glyceraldehyde-3-phosphate dehydrogenase [K00134; EC 1.2.1.12]
* 105749478: glyceraldehyde-3-phosphate dehydrogenase-like [K00134; EC 1.2.1.12]
* 116419101: glyceraldehyde-3-phosphate dehydrogenase-like [K00134; EC 1.2.1.12]
* PARP1 (100933419): poly [ADP-ribose] polymerase 1 [K24070; EC 2.4.2.30]
* G6PD (100926440): glucose-6-phosphate 1-dehydrogenase [K00036; EC 1.1.1.49, 1.1.1.363]
* GSR (100920145): glutathione reductase, mitochondrial isoform X1 [K00383; EC 1.8.1.7]
* TGFBR1 (100913844): TGF-beta receptor type-1 isoform X1 [K04674; EC 2.7.11.30]
* TGFBR2 (100913352): TGF-beta receptor type-2 [K04388; EC 2.7.11.30]
* SMAD2 (100914956): mothers against decapentaplegic homolog 2 isoform X1 [K04500]
* SMAD3 (100923201): mothers against decapentaplegic homolog 3 [K23605]
* PLCB3 (100922938): 1-phosphatidylinositol 4,5-bisphosphate phosphodiesterase beta-3 [K05858; EC 3.1.4.11]
* PLCB2 (100929015): 1-phosphatidylinositol 4,5-bisphosphate phosphodiesterase beta-2 isoform X1 [K05858; EC 3.1.4.11]
* PLCB4 (100934049): 1-phosphatidylinositol 4,5-bisphosphate phosphodiesterase beta-4 isoform X1 [K05858; EC 3.1.4.11]
* PLCB1 (100934311): 1-phosphatidylinositol 4,5-bisphosphate phosphodiesterase beta-1 isoform X1 [K05858; EC 3.1.4.11]
* 100932537: angiotensin-converting enzyme isoform X2 [K01283; EC 3.4.15.1]
* 100932800: angiotensin-converting enzyme-like protein Ace3 [K01283; EC 3.4.15.1]
